Organism: Glycine max
Source: MapMan bin assignment (MapMan store resource 533)

Genes assigned to this bin (2):
- LOC100814216 (DNA replication complex GINS protein SLD5)
- LOC100784291 (DNA replication complex GINS protein SLD5)

MapMan bin: Cell division > DNA replication > initiation > GINS DNA replication fork maintenance complex > component SLD5
Identifier: 13.1.2.5.4
Parent bin: Cell division > DNA replication > initiation > GINS DNA replication fork maintenance complex
